A KEGG organism pathway
Organism: Bibersteinia trehalosi USDA-ARS-USMARC-189 (Prokaryotes > Bacteria > other Gammaproteobacteria > Bibersteinia)
Derived from the reference map by orthology, which does not show that the pathway is active here.

Genes:
- F543_21530: aspartate racemase [K01779; EC 5.1.1.13]

The pathway described above: Nonribosomal peptide structures - Bibersteinia trehalosi USDA-ARS-USMARC-189
KEGG pathway btrh01054
Class: Metabolism > Metabolism of terpenoids and polyketides
